CMP-3-deoxy-D-manno-octulosonate biosynthesis in Salinimicrobium catena

Class: Nucleotide-sugar biosynthesis. Proteins placed by automatic annotation (unreviewed entries).

Sub-pathway: CMP-3-deoxy-D-manno-octulosonate from 3-deoxy-D-manno-octulosonate and CTP
Step 1 of 1: 3-deoxy-manno-octulosonate cytidylyltransferase (EC 2.7.7.38). Genes: kdsB (SAMN04488034_10215, A0A1H5KXB1)
  3-deoxy-alpha-D-manno-oct-2-ulosonate + CTP = CMP-3-deoxy-beta-D-manno-octulosonate + diphosphate [RHEA:23448]
